Pathway: Valine, leucine and isoleucine biosynthesis - Cognatishimia activa
KEGG pathway cact00290
Organism: Cognatishimia activa (Prokaryotes > Bacteria > Alphaproteobacteria > Cognatishimia)
Derived from the reference map by orthology, which does not show that the pathway is active here.
Only part of this genome's gene assignments is listed here.
Class: Metabolism > Amino acid metabolism

[Valine/isoleucine biosynthesis, pyruvate => valine / 2-oxobutanoate => isoleucine (module M00019, complete in this genome)]
(1) Pyruvate => (S)-2-Acetolactate. (S)-2-Acetolactate + CO2 <=> 2 Pyruvate (R00226, EC 2.2.1.6). Catalysed by acetolactate synthase I/III small subunit: ilvN (HZ995_14415).
(2) (S)-2-Acetolactate <=> 3-Hydroxy-3-methyl-2-oxobutanoic acid (R05071, EC 1.1.1.86). Catalysed by ketol-acid reductoisomerase: ilvC (HZ995_02465).
(3) 3-Hydroxy-3-methyl-2-oxobutanoic acid <=> (R)-2,3-Dihydroxy-3-methylbutanoate. (R)-2,3-Dihydroxy-3-methylbutanoate + NADP+ <=> 3-Hydroxy-3-methyl-2-oxobutanoic acid + NADPH + H+ (R04440, EC 1.1.1.86). Catalysed by ketol-acid reductoisomerase: ilvC.
* Alternative to steps 2-3: (S)-2-Acetolactate => (R)-2,3-Dihydroxy-3-methylbutanoate. (R)-2,3-Dihydroxy-3-methylbutanoate + NADP+ <=> (S)-2-Acetolactate + NADPH + H+ (R04439, EC 1.1.1.86). Catalysed by ketol-acid reductoisomerase: ilvC.
(4) (R)-2,3-Dihydroxy-3-methylbutanoate => 3-Methyl-2-oxobutanoic acid. (R)-2,3-Dihydroxy-3-methylbutanoate <=> 3-Methyl-2-oxobutanoic acid + H2O (R04441, EC 4.2.1.9). Catalysed by dihydroxy-acid dehydratase: ilvD (HZ995_10175).
(5) 3-Methyl-2-oxobutanoic acid => L-Valine. Reaction R01214.
(6) New starting compound: 2-Oxobutanoate => (S)-2-Aceto-2-hydroxybutanoate. Pyruvate + 2-Oxobutanoate <=> (S)-2-Aceto-2-hydroxybutanoate + CO2 (R08648, EC 2.2.1.6). Catalysed by acetolactate synthase I/III small subunit: ilvN.
(7) (S)-2-Aceto-2-hydroxybutanoate <=> (R)-3-Hydroxy-3-methyl-2-oxopentanoate (R05069, EC 1.1.1.86). Catalysed by ketol-acid reductoisomerase: ilvC.
(8) (R)-3-Hydroxy-3-methyl-2-oxopentanoate <=> (R)-2,3-Dihydroxy-3-methylpentanoate. (R)-2,3-Dihydroxy-3-methylpentanoate + NADP+ <=> (R)-3-Hydroxy-3-methyl-2-oxopentanoate + NADPH + H+ (R05068, EC 1.1.1.86). Catalysed by ketol-acid reductoisomerase: ilvC.
(9) (R)-2,3-Dihydroxy-3-methylpentanoate => (S)-3-Methyl-2-oxopentanoic acid. (R)-2,3-Dihydroxy-3-methylpentanoate <=> (S)-3-Methyl-2-oxopentanoic acid + H2O (R05070, EC 4.2.1.9). Catalysed by dihydroxy-acid dehydratase: ilvD.
(10) (S)-3-Methyl-2-oxopentanoic acid => L-Isoleucine. Reaction R02199.

[Leucine biosynthesis, 2-oxoisovalerate => 2-oxoisocaproate (module M00432, complete in this genome)]
(1) 3-Methyl-2-oxobutanoic acid + Acetyl-CoA => alpha-Isopropylmalate. Reaction R01213.
(2) alpha-Isopropylmalate <=> (2R,3S)-3-Isopropylmalate. alpha-Isopropylmalate <=> 2-Isopropylmaleate + H2O (R03968, EC 4.2.1.33). Catalysed by 3-isopropylmalate/(R)-2-methylmalate dehydratase large subunit: leuC (HZ995_05155); 3-isopropylmalate/(R)-2-methylmalate dehydratase small subunit: leuD (HZ995_05160). Then: (2R,3S)-3-Isopropylmalate <=> 2-Isopropylmaleate + H2O (R04001, EC 4.2.1.33). Catalysed by 3-isopropylmalate/(R)-2-methylmalate dehydratase large subunit: leuC; 3-isopropylmalate/(R)-2-methylmalate dehydratase small subunit: leuD.
(3) (2R,3S)-3-Isopropylmalate => 4-Methyl-2-oxopentanoate. (2R,3S)-3-Isopropylmalate + NAD+ <=> (2S)-2-Isopropyl-3-oxosuccinate + NADH + H+ (R04426, EC 1.1.1.85). Catalysed by 3-isopropylmalate dehydrogenase: HZ995_04505, leuB (HZ995_05170). Then: 4-Methyl-2-oxopentanoate + CO2 <=> (2S)-2-Isopropyl-3-oxosuccinate (R01652). Non-enzymatic.

[Isoleucine biosynthesis, pyruvate => 2-oxobutanoate (module M00535, partly present)]
(1) Pyruvate => (R)-2-Methylmalate. Reaction R07399.
(2) (R)-2-Methylmalate => 2-Methylmaleate. (R)-2-Methylmalate <=> 2-Methylmaleate + H2O (R03896, EC 4.2.1.35). Catalysed by 3-isopropylmalate/(R)-2-methylmalate dehydratase large subunit: leuC; 3-isopropylmalate/(R)-2-methylmalate dehydratase small subunit: leuD.
(3) 2-Methylmaleate => D-erythro-3-Methylmalate. 2-Methylmaleate + H2O <=> D-erythro-3-Methylmalate (R03898, EC 4.2.1.35). Catalysed by 3-isopropylmalate/(R)-2-methylmalate dehydratase large subunit: leuC; 3-isopropylmalate/(R)-2-methylmalate dehydratase small subunit: leuD.
(4) D-erythro-3-Methylmalate => 2-Oxobutanoate. 2-Oxobutanoate + CO2 + NADH + H+ <=> D-erythro-3-Methylmalate + NAD+ (R00994, EC 1.1.1.85). Catalysed by 3-isopropylmalate dehydrogenase: HZ995_04505, leuB.

[Modules complete in this genome]
* Valine/isoleucine biosynthesis, pyruvate => valine / 2-oxobutanoate => isoleucine (M00019)
* Isoleucine biosynthesis, threonine => 2-oxobutanoate => isoleucine (M00570)
* Leucine biosynthesis, 2-oxoisovalerate => 2-oxoisocaproate (M00432)
